Isopentenyl diphosphate biosynthesis via DXP pathway in Roseovarius litoreus

Class: Isoprenoid biosynthesis. Proteins placed by automatic annotation (unreviewed entries).

Sub-pathway: isopentenyl diphosphate from 1-deoxy-D-xylulose 5-phosphate
Step 1 of 6: 1-deoxy-D-xylulose-5-phosphate reductoisomerase (EC 1.1.1.267). Genes: dxr (SAMN05443432_105260, A0A1M7H4G9)
  2-C-methyl-D-erythritol 4-phosphate + NADP(+) = 1-deoxy-D-xylulose 5-phosphate + NADPH + H(+) [RHEA:13717]
Step 3 of 6: 4-(cytidine 5'-diphospho)-2-C-methyl-D-erythritol kinase (EC 2.7.1.148). Genes: ispE (SAMN05443432_101457, A0A1M7AHX1)
  4-CDP-2-C-methyl-D-erythritol + ATP = 4-CDP-2-C-methyl-D-erythritol 2-phosphate + ADP + H(+) [RHEA:18437]
Step 4 of 6: 2-C-methyl-D-erythritol 2,4-cyclodiphosphate synthase (EC 4.6.1.12); 2-C-methyl-D-erythritol 4-phosphate cytidylyltransferase (EC 2.7.7.60). Genes: ispDF (SAMN05443432_105157, A0A1M7GVS4)
  4-CDP-2-C-methyl-D-erythritol 2-phosphate = 2-C-methyl-D-erythritol 2,4-cyclic diphosphate + CMP [RHEA:23864]
  2-C-methyl-D-erythritol 4-phosphate + CTP + H(+) = 4-CDP-2-C-methyl-D-erythritol + diphosphate [RHEA:13429]
Step 5 of 6: (E)-4-hydroxy-3-methylbut-2-enyl-diphosphate synthase (flavodoxin) (EC 1.17.7.3). Genes: ispG (SAMN05443432_1053, A0A1M7GFV7)
  (2E)-4-hydroxy-3-methylbut-2-enyl diphosphate + oxidized [flavodoxin] + H2O + 2 H(+) = 2-C-methyl-D-erythritol 2,4-cyclic diphosphate + reduced [flavodoxin] [RHEA:43604]
Step 6 of 6: 4-hydroxy-3-methylbut-2-enyl diphosphate reductase (EC 1.17.7.4). Genes: ispH (SAMN05443432_10853, A0A1M7J5I0)
  dimethylallyl diphosphate + 2 oxidized [2Fe-2S]-[ferredoxin] + H2O = (2E)-4-hydroxy-3-methylbut-2-enyl diphosphate + 2 reduced [2Fe-2S]-[ferredoxin] + 2 H(+) [RHEA:24825]
  isopentenyl diphosphate + 2 oxidized [2Fe-2S]-[ferredoxin] + H2O = (2E)-4-hydroxy-3-methylbut-2-enyl diphosphate + 2 reduced [2Fe-2S]-[ferredoxin] + 2 H(+) [RHEA:24488]
